Biosynthesis of unsaturated fatty acids - Agreia sp. COWG
KEGG pathway agx01040
Organism: Agreia sp. COWG (Prokaryotes > Bacteria > Actinomycetota > Agreia)
Genes are placed on KEGG's reference pathway by orthology. The organism may not use every step.
Class: Metabolism > Lipid metabolism

Reactions
* Palmitoyl-CoA => Hexadecanoic acid. Palmitoyl-CoA + H2O <=> CoA + Hexadecanoic acid (R01274, EC 3.1.2.20, 3.1.2.-). Catalysed by acyl-CoA thioesterase II: tesB (AGREI_1193); acyl-CoA thioesterase: AGREI_0149.

Other genes on the map
* AGREI_2675: Acyl-coenzyme
